Organism: Marchantia polymorpha
Source: MapMan bin assignment (MapMan store resource 538)

Genes assigned to this bin (1):
- mapoly0007s0100

MapMan bin: Cell division > cell cycle organisation > sister chromatid separation > spindle assembly checkpoint machinery > checkpoint protein (RAD17)
Identifier: 13.2.5.5.8
Parent bin: Cell division > cell cycle organisation > sister chromatid separation > spindle assembly checkpoint machinery
